CMP-3-deoxy-D-manno-octulosonate biosynthesis in Dongibacter bovis

Class: Nucleotide-sugar biosynthesis. Proteins placed by automatic annotation (unreviewed entries).

Sub-pathway: CMP-3-deoxy-D-manno-octulosonate from 3-deoxy-D-manno-octulosonate and CTP
Step 1 of 1: 3-deoxy-manno-octulosonate cytidylyltransferase (EC 2.7.7.38). Genes: kdsB (HF878_03630, A0A848B503)
  3-deoxy-alpha-D-manno-oct-2-ulosonate + CTP = CMP-3-deoxy-beta-D-manno-octulosonate + diphosphate [RHEA:23448]
